Organism: Glycine max
Source: MapMan bin assignment (PLAZA 5.0)

Genes assigned to this bin (2):
- LOC100790433 (WD repeat-containing protein ATCSA-1)
- LOC100815581 (WD repeat-containing protein ATCSA-1)

MapMan bin: DNA damage response > nucleotide excision repair (NER) > transcription-coupled nucleotide excision repair (TC-NER) > DNA repair protein (CSA)
Identifier: 14.6.2.1
Parent bin: DNA damage response > nucleotide excision repair (NER) > transcription-coupled nucleotide excision repair (TC-NER)
